Mycolic acid biosynthesis - Taylorella asinigenitalis MCE3
KEGG pathway tas00074
Organism: Taylorella asinigenitalis MCE3 (Prokaryotes > Bacteria > Betaproteobacteria > Taylorella)
Projected from a reference pathway through KEGG orthologs, so not all of it need apply to this organism.
Class: Metabolism > Lipid metabolism

## Reactions
* Malonyl-CoA + Acyl-carrier protein => Malonyl-[acyl-carrier protein]. Malonyl-CoA + Acyl-carrier protein <=> CoA + Malonyl-[acyl-carrier protein] (R01626, EC 2.3.1.39). Catalysed by [acyl-carrier-protein] S-malonyltransferase: TASI_0537.
* Apo-[acyl-carrier protein] => Acyl-carrier protein. CoA + Apo-[acyl-carrier protein] <=> Adenosine 3',5'-bisphosphate + Acyl-carrier protein (R01625, EC 2.7.8.7). Catalysed by holo-[acyl-carrier protein] synthase: TASI_0791.

## Other genes on the map
* TASI_0539: Acyl carrier protein [K02078]
